Organism: Saccharicrinis carchari. Proteins placed by automatic annotation (unreviewed entries).

Sub-pathway: IMP from hypoxanthine
Step 1 of 1: hypoxanthine phosphoribosyltransferase (EC 2.4.2.8). Genes: SAMN06265379_11126 (A0A521ETH1)
  IMP + diphosphate = hypoxanthine + 5-phospho-alpha-D-ribose 1-diphosphate [RHEA:17973]
  GMP + diphosphate = guanine + 5-phospho-alpha-D-ribose 1-diphosphate [RHEA:25424]

Pathway: IMP biosynthesis via salvage pathway (purine metabolism) in Saccharicrinis carchari.
